Menaquinone biosynthesis in Rhodoblastus acidophilus

Class: Quinol/quinone metabolism. Proteins placed by automatic annotation (unreviewed entries).

Sub-pathway: menaquinol from 1,4-dihydroxy-2-naphthoate
Step 1 of 2: 1,4-dihydroxy-2-naphthoate polyprenyltransferase (EC 2.5.1.74). Genes: menA (SAMN06265338_102476, A0A212R3I3)
  an all-trans-polyprenyl diphosphate + 1,4-dihydroxy-2-naphthoate + H(+) = a 2-demethylmenaquinol + CO2 + diphosphate [RHEA:26478]
Step 2 of 2: demethylmenaquinone methyltransferase (EC 2.1.1.163); 2-methoxy-6-polyprenyl-1,4-benzoquinol methylase (EC 2.1.1.201). Genes: ubiE (SAMN06265338_102478, A0A212R3Y1), ubiE (SAMN06265338_105131, A0A212RLZ6)
  a 2-demethylmenaquinol + S-adenosyl-L-methionine = a menaquinol + S-adenosyl-L-homocysteine + H(+) [RHEA:42640]
  a 2-methoxy-6-(all-trans-polyprenyl)benzene-1,4-diol + S-adenosyl-L-methionine = a 5-methoxy-2-methyl-3-(all-trans-polyprenyl)benzene-1,4-diol + S-adenosyl-L-homocysteine + H(+) [RHEA:28286]

Not placed at a step:
Member: o-succinylbenzoate synthase (EC 4.2.1.113). Genes: menC (SAMN06265338_102482, A0A212R3H5)
  (1R,6R)-6-hydroxy-2-succinyl-cyclohexa-2,4-diene-1-carboxylate = 2-succinylbenzoate + H2O [RHEA:10196]
Member: 2-succinyl-5-enolpyruvyl-6-hydroxy-3-cyclohexene-1-carboxylic-acid synthase (EC 2.2.1.9). Genes: menD (SAMN06265338_102480, A0A212R3K2)
  isochorismate + 2-oxoglutarate + H(+) = 5-enolpyruvoyl-6-hydroxy-2-succinyl-cyclohex-3-ene-1-carboxylate + CO2 [RHEA:25593]
Member: 1,4-dihydroxy-2-naphthoyl-CoA synthase (EC 4.1.3.36). Genes: menB (SAMN06265338_102481, A0A212R3I1)
  2-succinylbenzoyl-CoA + H(+) = 1,4-dihydroxy-2-naphthoyl-CoA + H2O [RHEA:26562]
